Organism: Cupriavidus phytorum. Proteins placed by automatic annotation (unreviewed entries).

Sub-pathway: lipid IV(A) from (3R)-3-hydroxytetradecanoyl-[acyl-carrier-protein] and UDP-N-acetyl-alpha-D-glucosamine
Step 1 of 6: acyl-[acyl-carrier-protein]--UDP-N-acetylglucosamine O-acyltransferase (EC 2.3.1.129). Genes: lpxA (C7416_102525, A0A2W7PEP3)
  a (3R)-hydroxyacyl-[ACP] + UDP-N-acetyl-alpha-D-glucosamine = a UDP-3-O-[(3R)-3-hydroxyacyl]-N-acetyl-alpha-D-glucosamine + holo-[ACP] [RHEA:67812]
Step 2 of 6: UDP-3-O-acyl-N-acetylglucosamine deacetylase (EC 3.5.1.108). Genes: lpxC (C7416_10439, A0A2W7P9Z0)
  a UDP-3-O-[(3R)-3-hydroxyacyl]-N-acetyl-alpha-D-glucosamine + H2O = a UDP-3-O-[(3R)-3-hydroxyacyl]-alpha-D-glucosamine + acetate [RHEA:67816]
Step 4 of 6: UDP-2,3-diacylglucosamine diphosphatase (EC 3.6.1.54). Genes: lpxH (C7416_105214, A0A2W7PIL9)
  UDP-2-N,3-O-bis[(3R)-3-hydroxytetradecanoyl]-alpha-D-glucosamine + H2O = 2-N,3-O-bis[(3R)-3-hydroxytetradecanoyl]-alpha-D-glucosaminyl 1-phosphate + UMP + 2 H(+) [RHEA:25213]
Step 6 of 6: tetraacyldisaccharide 4'-kinase (EC 2.7.1.130). Genes: lpxK (C7416_103276, A0A2W7P341)
  a lipid A disaccharide + ATP = a lipid IVA + ADP + H(+) [RHEA:67840]

Pathway: lipid IV(A) biosynthesis (glycolipid biosynthesis) in Cupriavidus phytorum.
